Mecp2
Organism: Rattus norvegicus (translated from human by orthology)
Evidence: text mining, prediction, high-throughput screens or automatic expansion of pathway diagrams; not curated as such by hand
Identifier: Q00566
Protein name: Methyl-CpG-binding protein 2

Text-mined or predicted regulation:
Bdnf (Neurotrophic factor BDNF precursor form) acts on Mecp2 [REACH, Sparser; PMID 23770587, 34183865]
A0A8I6ALV8 acts on Mecp2 [Sparser; PMID 27334043]
A0A8I6B409 acts on Mecp2 [REACH; PMID 32944000]
A6JJR8 acts on Mecp2 [NetworKIN; PMID 17570479]
Amph acts on Mecp2 [REACH; PMID 21956448]
Aurkb (Aurora kinase B) acts on Mecp2 [REACH, Reactome, Sparser; PMID 25420914]
Calm1 (Calmodulin-1) acts on Mecp2 [REACH; PMID 32944000]
Calm2 acts on Mecp2 [REACH; PMID 32944000]
Calm2-ps2 acts on Mecp2 [REACH; PMID 32944000]
Camk2g acts on Mecp2 [REACH; PMID 25568644]
Camk4 (Calcium/calmodulin-dependent protein kinase type IV) acts on Mecp2 [REACH; PMID 25568644]
Cdk2 acts on Mecp2 [NetworKIN; PMID 17570479]
Duox1 acts on Mecp2 [Sparser; PMID 23770587]
Signalling regulators without a cited paper, each acts on Mecp2: Prkaca [Reactome]
A0A0G2JTJ9 induces transcription of Mecp2 [ExTRI; PMID 11865062, 15549394, 19000991]
Pitx2 (Pituitary homeobox 2) induces transcription of Mecp2 [ExTRI; PMID 1281517, 19639498, 21445270]
Esr1 induces transcription of Mecp2 [ExTRI, HTRIdb, PAZAR, DoRothEA confidence D; PMID 21281495, 18414489]
Mbd2 induces transcription of Mecp2 [ExTRI; PMID 11865062, 20886097]
A6HID6 induces transcription of Mecp2 [ExTRI; PMID 24390282]
Egr2 (E3 SUMO-protein ligase EGR2) induces transcription of Mecp2 [ExTRI; PMID 19000991]
Sp1 (Transcription factor Sp1) induces transcription of Mecp2 [GEREDB; PMID 9160753]
Transcription factors without a cited paper, each regulates transcription of Mecp2: A0A8I5ZMQ8, Egr1, Fos, Foxa1, Gata2, Gata3, Hnf4a, Mitf, Spi1, Tal1, Tfap2c [PAZAR, DoRothEA confidence D]; Q6MG87, Rara, Smad1, Thap1 [ReMap, DoRothEA confidence D]; Znf740 [ARACNe-GTEx, ReMap, DoRothEA confidence C]
Phosphorylation at Ser80 by Cdk2 [KEA; PMID 17570479]; A6JJR8 [KEA; PMID 17570479]
Phosphorylation at Ser86 by Bdnf [REACH, Sparser; PMID 23770587]; Duox1 [Sparser; PMID 23770587]
Phosphorylation at Ser274 by Bdnf [REACH, Sparser; PMID 23770587]; Duox1 [Sparser; PMID 23770587]
Phosphorylation at Thr308 by Prkaca [Reactome]
Phosphorylation at Ser421 by Aurkb [REACH, Reactome, Sparser; PMID 25420914]; Amph [REACH; PMID 21956448]; Mecp2 [REACH; PMID 25568644]; Camk2g [REACH; PMID 25568644]; Camk4 [REACH; PMID 25568644]; Calm2 [REACH; PMID 32944000]; Calm2-ps2 [REACH; PMID 32944000]; A0A8I6B409 [REACH; PMID 32944000]; Calm1 [REACH; PMID 32944000]; A0A8I6ALV8 [Sparser; PMID 27334043]; Bdnf [Sparser; PMID 34183865]
Phosphorylation at Ser424 by Chuk [RLIMS-P; PMID 22848609]; Aurkb [REACH, Reactome, Sparser; PMID 25420914]; Amph [REACH; PMID 21956448]; Mecp2 [REACH; PMID 25568644]; Camk2g [REACH; PMID 25568644]; Camk4 [REACH; PMID 25568644]; Calm2 [REACH; PMID 32944000]; Calm2-ps2 [REACH; PMID 32944000]; A0A8I6B409 [REACH; PMID 32944000]; Calm1 [REACH; PMID 32944000]; A0A8I6ALV8 [Sparser; PMID 27334043]; Bdnf [Sparser; PMID 34183865]